Molybdopterin biosynthesis in Acetobacter syzygii

Class: Cofactor biosynthesis. Proteins placed by automatic annotation (unreviewed entries).

Member: molybdopterin synthase (EC 2.8.1.12). Genes: B9K05_03285 (A0A270BTG4)
  2 [molybdopterin-synthase sulfur-carrier protein]-C-terminal-Gly-aminoethanethioate + cyclic pyranopterin phosphate + H2O = molybdopterin + 2 [molybdopterin-synthase sulfur-carrier protein]-C-terminal Gly-Gly + 2 H(+) [RHEA:26333]
Member: molybdopterin molybdotransferase (EC 2.10.1.1). Genes: B9K05_10825 (A0A270BE09), B9K05_03315 (A0A270BW04)
  adenylyl-molybdopterin + molybdate = Mo-molybdopterin + AMP + H(+) [RHEA:35047]
Member: GTP 3',8-cyclase (EC 4.1.99.22). Genes: moaA (B9K05_03435, A0A270BTH0)
  GTP + AH2 + S-adenosyl-L-methionine = (8S)-3',8-cyclo-7,8-dihydroguanosine 5'-triphosphate + 5'-deoxyadenosine + L-methionine + A + H(+) [RHEA:49576]
Member: cyclic pyranopterin monophosphate synthase (EC 4.6.1.17). Genes: moaC (B9K05_10545, A0A270BDD2)
  (8S)-3',8-cyclo-7,8-dihydroguanosine 5'-triphosphate = cyclic pyranopterin phosphate + diphosphate [RHEA:49580]
Other members. Genes: B9K05_04100 (A0A270BQ45)
